AGORA2 Escherichia coli IMT2125: Bile acid metabolism
Organism: Escherichia coli IMT2125
3 reactions.

1. 7-alpha-hydroxysteroid dehydrogenase (7AHSDH)
   Cholate + NAD+ <=> 3alpha,12alpha-Dihydroxy-7-oxo-5beta-cholanate + H+ + NADH  (cytosol)

2. 7-alpha hydroxysteroid dehydrogenase, NAD+ dependent, cholate specific, periplasmatic (7AHSDHepp)
   Cholate [periplasm] + NAD+ [cytosol] <=> 3alpha,12alpha-Dihydroxy-7-oxo-5beta-cholanate [periplasm] + H+ [cytosol] + NADH [cytosol]

3. 7-alpha hydroxysteroid dehydrogenase, NAD+ dependent, chenodeoxycholate specific, periplasmatic (CDCA7aHSDHepp)
   chenodeoxycholate [periplasm] + NAD+ [cytosol] <=> 7-Dehydrochenodeoxycholate [periplasm] + H+ [cytosol] + NADH [cytosol]